Quorum sensing - Pandoraea sp. NE5
KEGG pathway pann02024
Organism: Pandoraea sp. NE5 (Prokaryotes > Bacteria > Betaproteobacteria > Pandoraea)
Projected from a reference pathway through KEGG orthologs, so not all of it need apply to this organism.
Class: Cellular Processes > Cellular community - prokaryotes

Interactions and regulation (reference wiring, genes placed by orthology)
* Key: -> activation, -| inhibition, => induced expression, =| repressed expression, --- binding, -+- dissociation, ..> indirect effect, -/- lost interaction, ... state change.
* PanNE5_08880 [lasR] => trpE; trpG
* PanNE5_19440 [qseC] -> PanNE5_19430 [qseB]; kdpE (phosphorylation)
* PanNE5_19430 [qseB] => flhD; flhC
* Succinate semialdehyde -| blcR
* PanNE5_23010 [rpfF] is linked to PanNE5_23020 [gmr] via cis-2-Dodecenoic acid
* PanNE5_23020 [gmr] ..> PanNE5_35880 [aidA]

Genes
* hfq (PanNE5_41020): (GenBank) RNA-binding protein Hfq [K03666]
* PanNE5_08880: LuxR family transcriptional regulator [K18304]
* trpE (PanNE5_19490): (GenBank) anthranilate synthase component I [K01657; EC 4.1.3.27]
* trpG (PanNE5_19400): (GenBank) aminodeoxychorismate/anthranilate synthase component II [K01658; EC 4.1.3.27]
* aroG (PanNE5_23350): (GenBank) phospho-2-dehydro-3-deoxyheptonate aldolase [K01626; EC 2.5.1.54]
* PanNE5_19440: two-component sensor histidine kinase [K07645; EC 2.7.13.3]
* PanNE5_19430: DNA-binding response regulator [K07666]
* flhD (PanNE5_15050): (GenBank) flagellar transcriptional regulator FlhD [K02403]
* flhC (PanNE5_15060): (GenBank) flagellar transcriptional regulator FlhC [K02402]
* kdpE (PanNE5_32270): (GenBank) DNA-binding response regulator [K07667]
* PanNE5_01790: dehydrogenase [K02055]
* PanNE5_06910: ABC transporter substrate-binding protein [K02055]
* PanNE5_22790: ABC transporter substrate-binding protein [K02055]
* PanNE5_23680: ABC transporter substrate-binding protein [K02055]
* PanNE5_28160: hypothetical protein [K02055]
* PanNE5_31150: ABC transporter substrate-binding protein [K02055]
* PanNE5_33210: spermidine/putrescine ABC transporter substrate-binding protein [K02055]
* PanNE5_38290: dehydrogenase [K02055]
* PanNE5_01770: spermidine/putrescine ABC transporter ATP-binding protein [K02053]
* PanNE5_06890: ABC transporter permease [K02053]
* PanNE5_22820: spermidine/putrescine ABC transporter permease [K02053]
* PanNE5_23700: ABC transporter permease [K02053]
* PanNE5_28170: ABC transporter permease [K02053]
* PanNE5_28180: ABC transporter permease [K02053]
* PanNE5_31180: ABC transporter permease [K02053]
* PanNE5_33170: ABC transporter permease [K02053]
* PanNE5_38270: spermidine/putrescine ABC transporter ATP-binding protein [K02053]
* PanNE5_06900: ABC transporter permease [K02054]
* PanNE5_22810: ABC transporter permease [K02054]
* PanNE5_23670: ABC transporter permease [K02054]
* PanNE5_31170: ABC transporter permease [K02054]
* PanNE5_33160: ABC transporter permease [K02054]
* PanNE5_01780: polyamine-transporting ATPase [K02052]
* PanNE5_06920: Fe3+/spermidine/putrescine ABC transporter ATP-binding protein [K02052]
* PanNE5_22800: ABC transporter ATP-binding protein [K02052]
* PanNE5_23690: spermidine/putrescine ABC transporter ATPase [K02052]
* PanNE5_28190: ABC transporter ATP-binding protein [K02052]
* PanNE5_31160: ABC transporter ATP-binding protein [K02052]
* PanNE5_33150: ABC transporter ATP-binding protein [K02052]
* PanNE5_38280: polyamine-transporting ATPase [K02052]
* PanNE5_01560: ABC transporter substrate-binding protein [K01999]
* PanNE5_02490: amino acid ABC transporter substrate-binding protein [K01999]
* PanNE5_02860: branched-chain amino acid ABC transporter substrate-binding protein [K01999]
* braC (PanNE5_04180): (GenBank) branched chain amino acid ABC transporter substrate-binding protein [K01999]
* amiC (PanNE5_06540): (GenBank) amino acid ABC substrate-binding protein [K01999]
* PanNE5_09590: branched-chain amino acid ABC transporter substrate-binding protein [K01999]
* livJ (PanNE5_11460): (GenBank) amino acid-binding protein [K01999]
* PanNE5_12360: branched-chain amino acid ABC transporter substrate-binding protein [K01999]
* PanNE5_13960: ABC transporter substrate-binding protein [K01999]
* PanNE5_14790: branched-chain amino acid ABC transporter substrate-binding protein [K01999]
* PanNE5_14830: branched-chain amino acid ABC transporter substrate-binding protein [K01999]
* PanNE5_16050: branched chain amino acid ABC transporter substrate-binding protein [K01999]
* PanNE5_21660: ABC transporter substrate-binding protein [K01999]
* PanNE5_24360: branched chain amino acid ABC transporter substrate-binding protein [K01999]
* PanNE5_28090: ABC transporter substrate-binding protein [K01999]
* PanNE5_31280: ABC transporter permease [K01999]
* PanNE5_32590: branched-chain amino acid ABC transporter substrate-binding protein [K01999]
* PanNE5_35740: branched-chain amino acid ABC transporter substrate-binding protein [K01999]
* PanNE5_38180: amino acid ABC transporter substrate-binding protein [K01999]
* PanNE5_43420: branched-chain amino acid ABC transporter substrate-binding protein [K01999]
* PanNE5_44700: ABC transporter permease [K01999]
* PanNE5_01550: branched-chain amino acid ABC transporter permease [K01997]
* PanNE5_02480: branched-chain amino acid ABC transporter permease [K01997]
* braD (PanNE5_04190): (GenBank) branched-chain amino acid ABC transporter permease [K01997]
* PanNE5_11450: branched-chain amino acid ABC transporter permease [K01997]
* PanNE5_12370: branched-chain amino acid ABC transporter permease [K01997]
* PanNE5_13990: branched-chain amino acid ABC transporter permease [K01997]
* PanNE5_14800: branched-chain amino acid ABC transporter permease [K01997]
* PanNE5_14850: branched-chain amino acid ABC transporter permease [K01997]
* PanNE5_24370: branched-chain amino acid ABC transporter permease [K01997]
* PanNE5_28070: branched-chain amino acid ABC transporter permease [K01997]
* PanNE5_31260: branched-chain amino acid ABC transporter permease [K01997]
* PanNE5_34570: branched-chain amino acid ABC transporter permease [K01997]
* PanNE5_38170: branched-chain amino acid ABC transporter permease [K01997]
* PanNE5_43410: branched-chain amino acid ABC transporter permease [K01997]
* PanNE5_01540: branched-chain amino acid ABC transporter permease [K01998]
* PanNE5_02470: branched-chain amino acid ABC transporter permease [K01998]
* livM (PanNE5_04200): (GenBank) leucine/isoleucine/valine ABC transporter permease [K01998]
* PanNE5_11440: branched-chain amino acid ABC transporter permease [K01998]
* PanNE5_12380: branched-chain amino acid ABC transporter permease [K01998]
* PanNE5_14000: branched-chain amino acid ABC transporter permease [K01998]
* PanNE5_14810: branched-chain amino acid ABC transporter permease [K01998]
* PanNE5_14860: branched-chain amino acid ABC transporter [K01995]
* PanNE5_24380: branched-chain amino acid ABC transporter permease [K01998]
* PanNE5_28060: branched-chain amino acid ABC transporter permease [K01998]
* PanNE5_31270: branched-chain amino acid ABC transporter permease [K01998]
* PanNE5_34580: hypothetical protein [K01998]
* PanNE5_38160: hypothetical protein [K01995]
* PanNE5_43400: ABC transporter [K01998]
* PanNE5_01530: ABC transporter ATP-binding protein [K01995]
* PanNE5_02460: ABC transporter ATP-binding protein [K01995]
* livG_1 (PanNE5_04210): (GenBank) ABC transporter ATP-binding protein [K01995]
* livG_2 (PanNE5_11430): (GenBank) ABC transporter ATP-binding protein [K01995]
* PanNE5_12390: ABC transporter ATP-binding protein [K01995]
* PanNE5_13970: ABC transporter ATP-binding protein [K01995]
* PanNE5_14770: ABC transporter ATP-binding protein [K01995]
* PanNE5_24390: ABC transporter ATP-binding protein [K01995]
* PanNE5_28050: ABC transporter ATP-binding protein [K01995]
* PanNE5_31250: ABC transporter ATP-binding protein [K01995]
* PanNE5_34590: hypothetical protein [K01995]
* livG_3 (PanNE5_43390): (GenBank) ABC transporter ATP-binding protein [K01995]
* PanNE5_01520: ABC transporter ATP-binding protein [K01996]
* PanNE5_02450: ABC transporter ATP-binding protein [K01996]
* braG (PanNE5_04220): (GenBank) ABC transporter ATP-binding protein [K01996]
* livF (PanNE5_11420): (GenBank) ABC transporter ATP-binding protein [K01996]
* PanNE5_12400: ABC transporter ATP-binding protein [K01996]
* PanNE5_13980: ABC transporter ATP-binding protein [K01996]
* PanNE5_14780: ABC transporter ATP-binding protein [K01996]
* PanNE5_14870: ABC transporter ATP-binding protein [K01996]
* PanNE5_24400: ABC transporter ATP-binding protein [K01996]
* PanNE5_28040: ABC transporter ATP-binding protein [K01996]
* PanNE5_31290: ABC transporter ATP-binding protein [K01996]
* PanNE5_34600: ABC transporter ATP-binding protein [K01996]
* PanNE5_38150: ABC transporter ATP-binding protein [K01996]
* PanNE5_43380: ABC transporter ATP-binding protein [K01996]
* blcR (PanNE5_27350): (GenBank) IclR family transcriptional regulator [K20539]
* PanNE5_23010: enoyl-CoA hydratase [K13816]
* PanNE5_23020: cyclic di-GMP phosphodiesterase [K14051; EC 3.1.4.52]
* PanNE5_35880: hypothetical protein [K20275]
* PanNE5_23780: AMP-binding protein [K01897; EC 6.2.1.3]
* rpfB (PanNE5_27160): (GenBank) long-chain-fatty-acid--CoA ligase [K01897; EC 6.2.1.3]
* PanNE5_31240: long-chain-fatty-acid--CoA ligase [K01897; EC 6.2.1.3]
* fadD (PanNE5_34320): (GenBank) long-chain-fatty-acid--CoA ligase [K01897; EC 6.2.1.3]
* PanNE5_31230: Crp/Fnr family transcriptional regulator [K10914]
* ribA (PanNE5_44330): (GenBank) GTP cyclohydrolase-2 [K01497; EC 3.5.4.25]
* ribD (PanNE5_04130): (GenBank) riboflavin biosynthesis protein RibD [K11752; EC 3.5.4.26, 1.1.1.193]
* PanNE5_19480: RND transporter [K18139]
* PanNE5_24720: RND transporter [K18139]
* PanNE5_25590: multidrug ABC transporter permease [K18139]
* PanNE5_26810: multidrug transporter [K18139]
* PanNE5_39910: hypothetical protein [K18139]
* PanNE5_00920: ABC transporter substrate-binding protein [K02035]
* PanNE5_04790: ABC transporter substrate-binding protein [K02035]
* PanNE5_00930: ABC transporter permease [K02033]
* PanNE5_04780: peptide ABC transporter [K02033]
* PanNE5_00940: DNA-directed RNA polymerase subunit alpha [K02034]
* PanNE5_04770: glutathione ABC transporter permease GsiD [K02034]
* PanNE5_00950: peptide ABC transporter ATP-binding protein [K02031]
* PanNE5_04810: ABC transporter ATP-binding protein [K02031]
* PanNE5_04800: oligopeptide ABC transporter ATP-binding protein [K02032]
* yidC (PanNE5_14330): (GenBank) membrane protein insertase YidC [K03217]
* secE (PanNE5_17260): (GenBank) protein translocase subunit SecE [K03073]
* secG (PanNE5_42280): (GenBank) preprotein translocase subunit SecG [K03075]
* secY (PanNE5_17740): (GenBank) protein translocase subunit SecY [K03076]
* yajC (PanNE5_05240): (GenBank) preprotein translocase subunit YajC [K03210]
* secA (PanNE5_19860): (GenBank) protein translocase subunit SecA [K03070; EC 7.4.2.8]
* ftsY (PanNE5_08650): (GenBank) signal recognition particle receptor FtsY [K03110]
* secB (PanNE5_09020): (GenBank) protein-export protein SecB [K03071]
* ffh (PanNE5_20060): (GenBank) signal recognition particle protein [K03106; EC 3.6.5.4]
